Organism: Methyloceanibacter caenitepidi Gela4, genome GCF_000828475.1 (Alphaproteobacteria); 11 of 14 orthologous groups of one pathway present.

- GlnS, Glutamyl-tRNA synthetase (COG0008; EC 6.1.1.17): GL4_RS01700 (WP_045363867.1, 301 aa), GL4_RS10205 (WP_045367177.1, 478 aa), GL4_RS11985 (WP_045367867.1, 445 aa)
- HemL, Glutamate-1-semialdehyde aminotransferase (COG0001; EC 5.4.3.8): GL4_RS01070 (WP_244462657.1, 448 aa)
- HemB, Delta-aminolevulinic acid dehydratase (porphobilinogen synthase) (COG0113; EC 4.2.1.24): GL4_RS09495 (WP_045366936.1, 338 aa)
- HemC, Porphobilinogen deaminase (COG0181; EC 2.5.1.61): GL4_RS01830 (WP_082025404.1, 308 aa)
- HemD, Uroporphyrinogen-III synthase (COG1587; EC 4.2.1.75): GL4_RS01835 (WP_052464044.1, 238 aa)
- HemE, Uroporphyrinogen-III decarboxylase (COG0407; EC 4.1.1.37): GL4_RS01580 (WP_045363816.1, 347 aa)
- HemF, Coproporphyrinogen III oxidase, oxygen-dependent (COG0408; EC 1.3.3.3): GL4_RS13190 (WP_045370146.1, 300 aa)
- HemN, Coproporphyrinogen III oxidase, SAM-dependent (COG0635; EC 1.3.98.3): GL4_RS02260 (WP_082025415.1, 399 aa)
- HemJ, Protoporphyrinogen oxidase HemJ (COG1981; EC 1.3.99.-): GL4_RS01585 (WP_045363819.1, 142 aa)
- HemH, Protoheme ferro-lyase (ferrochelatase) (COG0276; EC 4.99.1.1): GL4_RS15235 (WP_045368778.1, 349 aa)
- CysG2, Siroheme synthase (precorrin-2 oxidase/ferrochelatase domain) (COG1648; EC 1.3.1.76): GL4_RS04280 (WP_045364925.1, 481 aa)
Not found in this genome: HemA (COG0373), FldA (COG0716), HemY (COG1232)

Pathway or system: Heme biosynthesis.
